Chloroalkane and chloroalkene degradation - Entomomonas asaccharolytica
KEGG pathway eaz00625
Organism: Entomomonas asaccharolytica (Prokaryotes > Bacteria > other Gammaproteobacteria > Entomomonas)
Projected from a reference pathway through KEGG orthologs, so not all of it need apply to this organism.
Class: Metabolism > Xenobiotics biodegradation and metabolism

Reactions:
Chloroacetaldehyde => Chloroacetic acid. Chloroacetaldehyde + NAD+ + H2O <=> Chloroacetic acid + NADH + H+ (R05286, EC 1.2.1.3). Catalysed by aldehyde dehydrogenase (NAD+): JHT90_00970.
trans-3-Chloro-2-propene-1-ol => trans-3-Chloroallyl aldehyde. trans-3-Chloro-2-propene-1-ol + NAD+ <=> trans-3-Chloroallyl aldehyde + NADH + H+ (R05233, EC 1.1.1.1). Catalysed by S-(hydroxymethyl)glutathione dehydrogenase / alcohol dehydrogenase: JHT90_13475; alcohol dehydrogenase, propanol-preferring: adhP (JHT90_01670); alcohol dehydrogenase: yiaY (JHT90_13540).
trans-3-Chloroallyl aldehyde => trans-3-Chloroacrylic acid. trans-3-Chloroallyl aldehyde + H2O <=> trans-3-Chloroacrylic acid + 2 H+ (R05237, EC 1.2.1.3). Catalysed by aldehyde dehydrogenase (NAD+): JHT90_00970.
cis-3-Chloro-2-propene-1-ol => cis-3-Chloroallyl aldehyde. cis-3-Chloro-2-propene-1-ol + NAD+ <=> cis-3-Chloroallyl aldehyde + NADH + H+ (R05234, EC 1.1.1.1). Catalysed by S-(hydroxymethyl)glutathione dehydrogenase / alcohol dehydrogenase: JHT90_13475; alcohol dehydrogenase, propanol-preferring: adhP; alcohol dehydrogenase: yiaY.
cis-3-Chloroallyl aldehyde => cis-3-Chloroacrylic acid. cis-3-Chloroallyl aldehyde + H2O <=> cis-3-Chloroacrylic acid + 2 H+ (R05238, EC 1.2.1.3). Catalysed by aldehyde dehydrogenase (NAD+): JHT90_00970.
